Organism: Streptomyces azureus. Proteins placed by automatic annotation (unreviewed entries).

Sub-pathway: L-kynurenine from L-tryptophan
Step 1 of 2: tryptophan 2,3-dioxygenase (EC 1.13.11.11). Genes: kynA (SAZU_1847, A0A0K8PGT7)
  L-tryptophan + O2 = N-formyl-L-kynurenine [RHEA:24536]

Pathway: L-tryptophan degradation via kynurenine pathway (amino-acid degradation) in Streptomyces azureus.
